Organism: Panicum hallii ("FIL2")

Inferred computationally, by protein orthology, from the curated rice pathway; names of forms and residue numbers follow that pathway's proteins.

Steps in order:

Reaction 1: malonyl-CoA+(E)-cinnamoyl-CoA->pinocembrin chalcone+coenzyme A+CO2
Inputs: 3 Mal-CoA + (E)-cinnamoyl-CoA
Outputs: pinocembrin chalcone + 3 CO2 + 4 CoA-SH
Location: cytosol
Enzyme or catalyst: GQ55_8G191000, acyltransferase activity (EC 2.3)
Where:
  Mal-CoA = malonyl-CoA(5-)
  CoA-SH = coenzyme A(4-)
Leads to: step 2

Reaction 2: pinocembrin chalcone->(2S)-pinocembrin
Inputs: pinocembrin chalcone
Outputs: (2S)-pinocembrin
Location: cytosol
Enzyme or catalyst: chalcone isomerase 3, chalcone isomerase activity (EC 5.5.1.6)
Where:
  chalcone isomerase 3 = any of GQ55_1G163900, Homologues of chalcone isomerase (LOC_Os03g60509.1)
  Homologues of chalcone isomerase (LOC_Os03g60509.1) = any of GQ55_9G031100, GQ55_3G134000

Genes (4): GQ55_1G163900, GQ55_3G134000, GQ55_8G191000, GQ55_9G031100

Pathway: Pinobanksin biosynthesis
Plant Reactome R-PHA-1119513; GO: flavonoid biosynthetic process (GO:0009813)

Parent pathway: Secondary metabolism